Organism: Saccharum spontaneum
Source: MapMan bin assignment (PLAZA 5.0)

Non-catalytic component Dpb2 (3):
Sspon.06G0021340-2C, Sspon.06G0021340-1B, Sspon.06G0021340-3D

Non-catalytic component Dpb4 (5):
Sspon.02G0018720-1P Sspon.02G0018720-1T Sspon.02G0018720-2C Sspon.02G0018720-3D Sspon.02G0039820-1B

MapMan bin: Cell cycle organisation > DNA replication > elongation > DNA polymerase epsilon complex
Identifier: 13.2.3.3
Parent bin: Cell cycle organisation > DNA replication > elongation
Child terms with annotated genes: Cell cycle organisation > DNA replication > elongation > DNA polymerase epsilon complex > non-catalytic component Dpb2 (3); Cell cycle organisation > DNA replication > elongation > DNA polymerase epsilon complex > non-catalytic component Dpb4 (5)
